One subsystem of Gut microbiome atlas model msp_0788, a genome-scale metabolic model of unclassified Rhodospirillaceae (metagenomic species pangenome msp_0788): 7 reactions.
The model file names no subsystems; reactions are grouped by the subsystem or pathway that their identifiers have in BiGG, VMH, KEGG or MetaCyc, so a group may be only a fragment of its pathway.

- ATP + Ala-Ala + UDP-N-acetylmuramoyl-L-alanyl-D-glutamyl-L-lysine => ADP + Phosphate + H+ + UDP-N-acetylmuramoyl-L-alanyl-D-glutamyl-L-lysyl-D-alanyl-D-alanine in the cytosol. UDP-N-acetylmuramoyl-L-alanyl-D-glutamyl-L-lysine:alanyl-D-alanine (EC 6.3.2.10), no gene assigned.
- ATP + Ala-Ala + UDP-N-acetylmuramoyl-L-alanyl-gamma-D-glutamyl-L-lysine => ADP + Phosphate + H+ + UDPMurAc(oyl-L-Ala-D-gamma-Glu-L-Lys-D-Ala-D-Ala) in the cytosol. UDP-N-acetylmuramoyl-L-alanyl-D-glutamyl-L-lysine:alanyl-D-alanine (EC 6.3.2.10), no gene assigned.
- Undecaprenylphosphate + UDPMurAc(oyl-L-Ala-D-gamma-Glu-L-Lys-D-Ala-D-Ala) <=> UMP + MurAc(oyl-L-Ala-D-gamma-Glu-L-Lys-D-Ala-D-Ala)-diphospho- undecaprenol in the cytosol. UDPMurAc(oyl-L-Ala-D-gamma-Glu-L-Lys-D-Ala-D-Ala):undecaprenyl- (EC 2.7.8.13), no gene assigned.
- Undecaprenylphosphate + UDP-N-acetylmuramoyl-L-alanyl-D-glutamyl-6-carboxy-L-lysyl-D-alanyl- D-alanine <=> UMP + Undecaprenyl-diphospho-N-acetylmuramoyl-L-alanyl-D-glutamyl-meso-2-6-diaminopimeloyl-D-alanyl-D-alanine in the cytosol. UDPMurAc(oyl-L-Ala-D-gamma-Glu-L-Lys-D-Ala-D-Ala):undecaprenyl- (EC 2.7.8.13), no gene assigned.
- UDP-N-acetylglucosamine + Undecaprenyl-diphospho-N-acetylmuramoyl-L-alanyl-D-glutamyl-meso-2-6-diaminopimeloyl-D-alanyl-D-alanine <=> UDP + Undecaprenyl-diphospho-N-acetylmuramoyl--N-acetylglucosamine-L-ala-D-glu-meso-2-6-diaminopimeloyl-D-ala-D-ala in the cytosol. UDP-N-acetylglucosamine-N-acetylmuramyl-(pentapeptide)pyrophosphoryl-undecaprenol N-acetylglucosamine transferase (EC 2.4.1.227), no gene assigned.
- UDP-N-acetylglucosamine + MurAc(oyl-L-Ala-D-gamma-Glu-L-Lys-D-Ala-D-Ala)-diphospho- undecaprenol <=> UDP + Undecaprenyl-diphospho-N-acetylmuramoyl-(N-acetylglucosamine)-L-alanyl-gamma-D-glutamyl-L-lysyl-D-alanyl-D-alanine in the cytosol. UDP-N-acetylglucosamine-N-acetylmuramyl-(pentapeptide)pyrophosphoryl-undecaprenol N-acetylglucosamine transferase (EC 2.4.1.227), no gene assigned.
- H2O + Bactoprenyl diphosphate => Phosphate + H+ + Undecaprenylphosphate in the cytosol. Undecaprenyl-diphosphate phosphohydrolase (EC 3.6.1.27), no gene assigned.

Subsystem: Peptidoglycan biosynthesis